EMBL GEMs Thiomicrospira cyclica ALM1: Glycolysis / Gluconeogenesis
Organism: Thiomicrospira cyclica ALM1
21 reactions and 24 genes.
The model file names no subsystems; reactions are grouped by the subsystem or pathway that their identifiers have in BiGG, VMH, KEGG or MetaCyc, so a group may be only a fragment of its pathway.

reaction | equation | compartment | EC | gene rule | PMID
Enolase | D-Glycerate 2-phosphate <-> H2O + Phosphoenolpyruvate | cytosol | 4.2.1.11 | WP_013835262.1 | -
Pyruvate kinase | ADP + H+ + Phosphoenolpyruvate -> ATP + Pyruvate | cytosol | 2.7.1.40 | WP_013834655.1 or WP_013835685.1 | -
Pyruvate dehydrogenase | Coenzyme A + Nicotinamide adenine dinucleotide + Pyruvate -> Acetyl-CoA + CO2 + Nicotinamide adenine dinucleotide - reduced | cytosol | 2.3.1.12 | WP_013835250.1 and WP_013835251.1 and WP_013835252.1 | -
Phosphoenolpyruvate synthase | ATP + H2O + Pyruvate -> AMP + 2 H+ + Phosphoenolpyruvate + Phosphate | cytosol | 2.7.9.2 | WP_013835823.1 | -
Glucose 6 phosphate isomerase | Beta D glucose 6 phosphate <-> D-Fructose 6-phosphate | cytosol | 5.3.1.9 | WP_013834782.1 | -
Phosphofructokinase | ATP + D-Fructose 6-phosphate -> ADP + D-Fructose 1,6-bisphosphate + H+ | cytosol | 2.7.1.11 | WP_013834914.1 | -
Fructose-bisphosphate aldolase | D-Fructose 1,6-bisphosphate <-> Dihydroxyacetone phosphate + Glyceraldehyde 3-phosphate | cytosol | 4.1.2.13 | WP_013834656.1 | -
Triose-phosphate isomerase | Dihydroxyacetone phosphate <-> Glyceraldehyde 3-phosphate | cytosol | 5.3.1.1 | WP_013835188.1 | -
Glyceraldehyde-3-phosphate dehydrogenase | Glyceraldehyde 3-phosphate + Nicotinamide adenine dinucleotide + Phosphate <-> 3-Phospho-D-glyceroyl phosphate + H+ + Nicotinamide adenine dinucleotide - reduced | cytosol | 1.2.1.59 | WP_013834653.1 or WP_013834867.1 | -
Glyceraldehyde-3-phosphate dehydrogenase (NAD(P)+) (phosphorylating) | 3-Phospho-D-glyceroyl phosphate + H+ + Nicotinamide adenine dinucleotide phosphate - reduced -> Glyceraldehyde 3-phosphate + Nicotinamide adenine dinucleotide phosphate + Phosphate | cytosol | 1.2.1.59 | WP_013834867.1 | -
Phosphoglycerate kinase | 3-Phospho-D-glycerate + ATP <-> 3-Phospho-D-glyceroyl phosphate + ADP | cytosol | 2.7.2.3 | WP_013834654.1 | -
Fructose-bisphosphatase | D-Fructose 1,6-bisphosphate + H2O -> D-Fructose 6-phosphate + Phosphate | cytosol | 3.1.3.11 | WP_013835781.1 | -
Glucose-6-phosphate isomerase | D-Glucose 6-phosphate <-> D-Fructose 6-phosphate | cytosol | 5.3.1.9 | WP_013834782.1 | -
Glycine-cleavage complex | Nicotinamide adenine dinucleotide + Dihydrolipolprotein -> H+ + Nicotinamide adenine dinucleotide - reduced + Lipoylprotein | cytosol | 1.8.1.4 | WP_013835779.1 | -
Hexokinase (D-glucose:ATP) | ATP + D-Glucose -> ADP + D-Glucose 6-phosphate + H+ | cytosol | 2.7.1.2 | WP_013835858.1 | -
Phosphoglycerate mutase | D-Glycerate 2-phosphate <-> 3-Phospho-D-glycerate | cytosol | 5.4.2.12 | WP_013834814.1 or WP_013835698.1 | -
1,4-alpha-glucan branching enzyme (glycogen -> bglycogen) | Glycogen -> Branching glycogen | cytosol | 2.4.1.18 | WP_013835854.1 | -
Glycogen debranching enzyme (bglycogen -> glycogen) | Branching glycogen -> Glycogen | cytosol | 2.4.1.18 | - | -
Glycogen phosphorylase | Glycogen + Phosphate -> D-Glucose 1-phosphate | cytosol | - | WP_013835852.1 or WP_013835854.1 | -
Glucose-1-phosphate adenylyltransferase | ATP + D-Glucose 1-phosphate + H+ -> ADPglucose + Diphosphate | cytosol | 2.7.7.27 | WP_013834781.1 or WP_013835857.1 | -
Glycogen synthase (ADPGlc) | ADPglucose -> ADP + Glycogen + H+ | cytosol | 2.4.1.21 | WP_013835853.1 | -

Genes: WP_013835262.1, WP_013834656.1, WP_013835781.1, WP_013834782.1, WP_013834653.1, WP_013834867.1, WP_013835779.1, WP_013835854.1, WP_013835852.1, WP_013835853.1, WP_013834781.1, WP_013835857.1, WP_013835858.1, WP_013835250.1, WP_013835251.1, WP_013835252.1, WP_013834914.1, WP_013834654.1, WP_013834814.1, WP_013835698.1, WP_013835823.1, WP_013834655.1, WP_013835685.1, WP_013835188.1